Organism: Aquihabitans G128, genome GCF_019048865.1 (Actinomycetota); 13 of 15 orthologous groups of one pathway present.

- NuoB, NADH:ubiquinone oxidoreductase 20 kD subunit (chain B) or related Fe-S oxidoreductase (COG0377; EC 7.1.1.2): KSP35_RS17680 (WP_216997117.1, 195 aa), KSP35_RS17795 (WP_216997134.1, 166 aa)
- NuoD, NADH:ubiquinone oxidoreductase 49 kD subunit (chain D) (COG0649; EC 7.1.1.2): KSP35_RS17690 (WP_254126832.1, 449 aa), KSP35_RS17805 (WP_254126835.1, 360 aa)
- NuoK, NADH:ubiquinone oxidoreductase subunit 11 or 4L (chain K) (COG0713; EC 7.1.1.2): KSP35_RS17725 (WP_254126833.1, 105 aa), KSP35_RS17825 (WP_216997139.1, 99 aa)
- NuoA, NADH:ubiquinone oxidoreductase subunit 3 (chain A) (COG0838; EC 7.1.1.2): KSP35_RS17790 (WP_216997133.1, 121 aa), KSP35_RS24695 (WP_254126830.1, 471 aa)
- NuoJ, NADH:ubiquinone oxidoreductase subunit 6 (chain J) (COG0839; EC 7.1.1.2): KSP35_RS17720 (WP_216997121.1, 190 aa), KSP35_RS17820 (WP_216997138.1, 180 aa)
- NuoC, NADH:ubiquinone oxidoreductase 27 kD subunit (chain C) (COG0852; EC 7.1.1.2): KSP35_RS17685 (WP_254126831.1, 177 aa), KSP35_RS17800 (WP_216997135.1, 236 aa)
- NuoH, NADH:ubiquinone oxidoreductase subunit 1 (chain H) (COG1005; EC 7.1.1.2): KSP35_RS17710 (WP_216997119.1, 404 aa), KSP35_RS17810 (WP_216997136.1, 345 aa)
- NuoN, NADH:ubiquinone oxidoreductase subunit 2 (chain N) (COG1007; EC 7.1.1.2): KSP35_RS17740 (WP_216997123.1, 513 aa), KSP35_RS17840 (WP_216997141.1, 509 aa)
- NuoM, NADH:ubiquinone oxidoreductase subunit 4 (chain M) (COG1008; EC 7.1.1.2): KSP35_RS17735 (WP_254126834.1, 552 aa), KSP35_RS17835 (WP_254126836.1, 517 aa)
- NuoL, Membrane H+-translocase/NADH:ubiquinone oxidoreductase subunit 5 (chain L)/Multisubunit Na+/H+ antiporter, MnhA subunit (COG1009; EC 7.1.1.2): KSP35_RS12185 (WP_216995733.1, 981 aa), KSP35_RS14865 (WP_216996609.1, 782 aa), KSP35_RS17730 (WP_216997122.1, 654 aa), KSP35_RS17830 (WP_216997140.1, 754 aa)
- NuoI, Formate hydrogenlyase subunit 6/NADH:ubiquinone oxidoreductase 23 kD subunit (chain I) (COG1143; EC 7.1.1.2): KSP35_RS17650 (WP_216997112.1, 138 aa), KSP35_RS17715 (WP_216997120.1, 240 aa), KSP35_RS17815 (WP_216997137.1, 184 aa)
- NuoF, NADH:ubiquinone oxidoreductase, NADH-binding 51 kD subunit (chain F) (COG1894; EC 7.1.1.2): KSP35_RS19755 (WP_254126860.1, 461 aa), KSP35_RS24700 (WP_254127246.1, 77 aa)
- NuoE, NADH:ubiquinone oxidoreductase 24 kD subunit (chain E) (COG1905; EC 7.1.1.2): KSP35_RS17695 (WP_254127244.1, 180 aa)
Not found in this genome: NuoG (COG1034), NDUFA12 (COG3761)

Pathway or system: NADH dehydrogenase.
